Sutterella wadsworthensis FDAARGOS_1159
=======================================

Carbohydrate-active enzymes of this genome, by CAZy family (locus or protein name [GenBank protein]).
Taxonomy ID: 40545
Lineage: cellular organisms; Bacteria; Pseudomonadati; Pseudomonadota; Betaproteobacteria; Burkholderiales; Sutterellaceae; Sutterella
Glycoside Hydrolases (GH) in 10 proteins; GlycosylTransferases (GT) in 18 proteins; Carbohydrate Esterases (CE) in 1 proteins; Carbohydrate-Binding Modules (CBM) in 2 proteins

GH3 (1): I6J16_01030 (NagZ) [QQS90045.1]
GH8 (1): I6J16_06140 (BcsZ) [QQS88762.1]
GH23 (2): I6J16_10895 [QQS89613.1]; I6J16_09075 [QQS89286.1]
GH23+CBM50+CBM50+CBM50+CBM50+CBM50+CBM50 (1): I6J16_08865 [QQS89247.1]
GH24 (2): I6J16_00505 [QQS89954.1]; I6J16_08475 [QQS89174.1]
GH102 (1): I6J16_09730 [QQS89395.1]
GH103 (1): I6J16_01375 [QQS90106.1]
GHnc (1): I6J16_10615 [QQS89560.1]
GT2 (4): I6J16_06115 (BcsA) [QQS88758.1]; I6J16_08855 [QQS89245.1]; I6J16_03015 [QQS90402.1]; I6J16_08840 [QQS89242.1]
GT4 (2): I6J16_08830 [QQS89240.1]; I6J16_08035 [QQS91009.1]
GT9 (3): I6J16_11395 (WaaC) [QQS89702.1]; I6J16_08815 [QQS89237.1]; I6J16_08835 [QQS89241.1]
GT19 (1): I6J16_06845 (LpxB) [QQS88891.1]
GT25 (1): I6J16_08745 [QQS89225.1]
GT28 (1): I6J16_09375 (MurG) [QQS89342.1]
GT30 (1): I6J16_11400 [QQS89703.1]
GT51 (2): I6J16_09875 [QQS89421.1]; I6J16_01295 (PbpC) [QQS90091.1]
GT104 (1): I6J16_02530 (EarP) [QQS90314.1]
GT119 (2): I6J16_09380 (FtsW) [QQS91023.1]; I6J16_10620 (RodA) [QQS89561.1]
CE11 (1): I6J16_09345 [QQS89336.1]
CBM50 (1): I6J16_00555 [QQS89964.1]